A KEGG organism pathway
Organism: Rhizobium sullae (Prokaryotes > Bacteria > Alphaproteobacteria > Rhizobium)
Genes are placed on KEGG's reference pathway by orthology. The organism may not use every step.

Reaction sequence 1
1) Nitrate <=> Nitrite. Nitrite + Acceptor + H2O <=> Nitrate + Reduced acceptor (R00798, EC 1.7.99.-). Catalysed by assimilatory nitrate reductase catalytic subunit: N2599_27915.
2) Nitrite => Ammonia. Ammonia + 3 NAD+ + 2 H2O <=> Nitrite + 3 NADH + 3 H+ (R00787, EC 1.7.1.4). Catalysed by nitrite reductase [NAD(P)H] small subunit: nirD (N2599_27910); nitrite reductase [NAD(P)H] large subunit: nirB (N2599_27905). Alternatively: Ammonia + 3 NADP+ + 2 H2O <=> Nitrite + 3 NADPH + 3 H+ (R00789, EC 1.7.1.4). Catalysed by nitrite reductase [NAD(P)H] small subunit: nirD; nitrite reductase [NAD(P)H] large subunit: nirB.

Reaction sequence 2
1) Nitrate <=> Nitrite. Reaction R00798 (N2599_27915), as in step 1 of reaction sequence 1.
2) Nitrite => Nitric oxide. Nitric oxide + H2O + Ferricytochrome c <=> Nitrite + Ferrocytochrome c + H+ (R00783, EC 1.7.2.1). Catalysed by nitrite reductase (NO-forming): nirK (N2599_26390). Alternatively: Nitric oxide + H2O + Oxidized azurin <=> Nitrite + Reduced azurin + H+ (R00785, EC 1.7.2.1). Catalysed by nitrite reductase (NO-forming): nirK.
3) Nitric oxide => Nitrous oxide. 2 Nitric oxide + 2 Ferrocytochrome c + 2 H+ <=> Nitrous oxide + 2 Ferricytochrome c + H2O (R00294, EC 1.7.2.5). Catalysed by nitric oxide reductase subunit C: N2599_26340; nitric oxide reductase subunit B: N2599_26345.
4) Nitrous oxide => Nitrogen. Nitrogen + 2 Ferricytochrome c + H2O <=> Nitrous oxide + 2 Ferrocytochrome c + 2 H+ (R02804, EC 1.7.2.4). Catalysed by nitrous-oxide reductase: nosZ (N2599_26510).

Further reactions
Nitrogen => Ammonia. 16 ATP + Nitrogen + 8 Reduced ferredoxin + 8 H+ + 16 H2O <=> 16 Orthophosphate + 16 ADP + 8 Oxidized ferredoxin + 2 Ammonia + Hydrogen (R05185, EC 1.18.6.1). Catalysed by nitrogenase molybdenum-iron protein alpha chain: nifD (N2599_35420); nitrogenase iron protein NifH: nifH (N2599_35415); nitrogenase molybdenum-iron protein beta chain: nifK (N2599_35425).
Ammonia => L-Glutamine. ATP + L-Glutamate + Ammonia <=> ADP + Orthophosphate + L-Glutamine (R00253, EC 6.3.1.2). Catalysed by glutamine synthetase: N2599_01585, N2599_03990, N2599_05100, glnA (N2599_08755), N2599_19275, glnT (N2599_22135).
L-Glutamate <=> Ammonia. L-Glutamate + NAD+ + H2O <=> 2-Oxoglutarate + Ammonia + NADH + H+ (R00243, EC 1.4.1.2, 1.4.1.3). Catalysed by glutamate dehydrogenase (NAD(P)+): N2599_36770; glutamate dehydrogenase: N2599_17945.
L-Glutamate <=> Ammonia. L-Glutamate + NADP+ + H2O <=> 2-Oxoglutarate + Ammonia + NADPH + H+ (R00248, EC 1.4.1.13, 1.4.1.3). Catalysed by glutamate dehydrogenase (NAD(P)+): N2599_36770; glutamate synthase (NADPH) large chain: gltB (N2599_14800); glutamate synthase (NADPH) small chain: N2599_14790.
L-Glutamine => L-Glutamate. 2 L-Glutamate + NADP+ <=> L-Glutamine + 2-Oxoglutarate + NADPH + H+ (R00114, EC 1.4.1.13). Catalysed by glutamate synthase (NADPH) large chain: gltB; glutamate synthase (NADPH) small chain: N2599_14790.
CO2 => HCO3-. HCO3- + H+ <=> CO2 + H2O (R10092, EC 4.2.1.1). Catalysed by carbonic anhydrase: N2599_17935, N2599_33415.
2-Nitropropane => Nitrite. Ethylnitronate + Oxygen + Reduced FMN <=> Acetaldehyde + Nitrite + FMN + H2O (R00025, EC 1.13.12.16). Catalysed by nitronate monooxygenase: N2599_00685.
Nitrile => Ammonia. Nitrile + 2 H2O <=> Carboxylate + Ammonia (R00540, EC 3.5.5.1). Catalysed by nitrilase: N2599_31210.

Other genes on the map
N2599_27900: NarK/NasA family nitrate transporter [K02575]
N2599_27875: ABC transporter substrate-binding protein [K15576]
ntrB (N2599_27880): nitrate ABC transporter permease [K15577]
N2599_27885: ABC transporter ATP-binding protein [K15578; EC 7.3.2.4]

The pathway described above: Nitrogen metabolism - Rhizobium sullae
KEGG pathway rsul00910
Class: Metabolism > Energy metabolism

Modules complete in this genome
Assimilatory nitrate reduction, nitrate => ammonia (M00531)
Nitrogen fixation, nitrogen => ammonia (M00175)
